Organism: Viridibacillus arvi. Proteins placed by automatic annotation (unreviewed entries).

Member: mannonate dehydratase (EC 4.2.1.8). Genes: uxuA (AMD00_16970, A0A0M0LG30)
  D-mannonate = 2-dehydro-3-deoxy-D-gluconate + H2O [RHEA:20097]

Pathway: pentose and glucuronate interconversion (carbohydrate metabolism) in Viridibacillus arvi.
